Protoporphyrin-IX biosynthesis in Tricholomella constricta

Class: Porphyrin-containing compound metabolism. Proteins placed by automatic annotation (unreviewed entries).

Sub-pathway: coproporphyrinogen-III from 5-aminolevulinate
Step 1 of 4: porphobilinogen synthase (EC 4.2.1.24). Genes: D9615_004543 (A0A8H5HC59)
  2 5-aminolevulinate = porphobilinogen + 2 H2O + H(+) [RHEA:24064]
Step 4 of 4: uroporphyrinogen decarboxylase (EC 4.1.1.37). Genes: D9615_000089 (A0A8H5HQI9)
  uroporphyrinogen III + 4 H(+) = coproporphyrinogen III + 4 CO2 [RHEA:19865]

Sub-pathway: protoporphyrin-IX from protoporphyrinogen-IX
Step 1 of 1: protoporphyrinogen oxidase (EC 1.3.3.4). Genes: D9615_003836 (A0A8H5HIF7)
  protoporphyrinogen IX + 3 O2 = protoporphyrin IX + 3 H2O2 [RHEA:25576]

Not placed at a step:
Other members. Genes: D9615_000165 (A0A8H5HR17), D9615_007924 (A0A8H5LZL1), D9615_003805 (A0A8H5M717)
